A KEGG organism pathway
Organism: Parageobacillus caldoxylosilyticus (Prokaryotes > Bacteria > Bacilli > Parageobacillus)
The steps and any description are KEGG's general ones. This genome's genes are matched to them by orthology.

[Reaction sequence 1 (genes listed for only part of it)]
1) GTP => Formamidopyrimidine nucleoside triphosphate. GTP + H2O <=> Formamidopyrimidine nucleoside triphosphate (R00428, EC 3.5.4.16). Catalysed by GTP cyclohydrolase IA: folE (BV455_03198).
2) Formamidopyrimidine nucleoside triphosphate => 2,5-Diaminopyrimidine nucleoside triphosphate. Formamidopyrimidine nucleoside triphosphate + H2O <=> 2,5-Diaminopyrimidine nucleoside triphosphate + Formate (R05046, EC 3.5.4.16). Catalysed by GTP cyclohydrolase IA: folE.
3) 2,5-Diaminopyrimidine nucleoside triphosphate <=> 2,5-Diamino-6-(5'-triphosphoryl-3',4'-trihydroxy-2'-oxopentyl)-amino-4-oxopyrimidine (R05048, EC 3.5.4.16). Catalysed by GTP cyclohydrolase IA: folE.
4) 2,5-Diamino-6-(5'-triphosphoryl-3',4'-trihydroxy-2'-oxopentyl)-amino-4-oxopyrimidine => 7,8-Dihydroneopterin 3'-triphosphate. 7,8-Dihydroneopterin 3'-triphosphate + H2O <=> 2,5-Diamino-6-(5'-triphosphoryl-3',4'-trihydroxy-2'-oxopentyl)-amino-4-oxopyrimidine (R04639, EC 3.5.4.16). Catalysed by GTP cyclohydrolase IA: folE.
5) 7,8-Dihydroneopterin 3'-triphosphate => Dihydroneopterin phosphate. Reaction R04638. No gene is listed for this step.
6) Dihydroneopterin phosphate => 7,8-Dihydroneopterin. Reaction R04621. No gene is listed for this step.
* Alternative to steps 5-6: 7,8-Dihydroneopterin 3'-triphosphate => 7,8-Dihydroneopterin. 7,8-Dihydroneopterin 3'-triphosphate + 3 H2O <=> 7,8-Dihydroneopterin + 3 Orthophosphate (R04620, EC 3.1.3.1). Catalysed by alkaline phosphatase: phoA (BV455_01822), phoB_3 (BV455_03564), phoB_1 (BV455_00260); alkaline phosphatase D: phoD (BV455_00884).
7) 7,8-Dihydroneopterin => 6-(Hydroxymethyl)-7,8-dihydropterin. 7,8-Dihydroneopterin <=> Glycolaldehyde + 6-(Hydroxymethyl)-7,8-dihydropterin (R03504, EC 4.1.2.25). Catalysed by 7,8-dihydroneopterin aldolase/epimerase/oxygenase: folB (BV455_01700).
8) 6-(Hydroxymethyl)-7,8-dihydropterin => 6-Hydroxymethyl-7,8-dihydropterin diphosphate. ATP + 6-(Hydroxymethyl)-7,8-dihydropterin <=> AMP + 6-Hydroxymethyl-7,8-dihydropterin diphosphate (R03503, EC 2.7.6.3). Catalysed by 2-amino-4-hydroxy-6-hydroxymethyldihydropteridine diphosphokinase: folK (BV455_01699).
9) From the product of step 7: 6-(Hydroxymethyl)-7,8-dihydropterin => Dihydropteroate. 6-(Hydroxymethyl)-7,8-dihydropterin + 4-Aminobenzoate <=> Dihydropteroate + H2O (R03066, EC 2.5.1.15). Catalysed by dihydropteroate synthase: folP (BV455_01701).
10) From the product of step 8: 6-Hydroxymethyl-7,8-dihydropterin diphosphate => Dihydropteroate. 6-Hydroxymethyl-7,8-dihydropterin diphosphate + 4-Aminobenzoate <=> Diphosphate + Dihydropteroate (R03067, EC 2.5.1.15). Catalysed by dihydropteroate synthase: folP.
11) Dihydropteroate => Dihydrofolate. ATP + Dihydropteroate + L-Glutamate <=> ADP + Orthophosphate + Dihydrofolate (R02237, EC 6.3.2.12, 6.3.2.17). Catalysed by dihydrofolate synthase / folylpolyglutamate synthase: fgs (BV455_02706).
12) Dihydrofolate <=> Tetrahydrofolate. Tetrahydrofolate + NAD+ <=> Dihydrofolate + NADH + H+ (R00936, EC 1.5.1.3). Catalysed by dihydrofolate reductase: dfrA (BV455_03738). Alternatively: Tetrahydrofolate + NADP+ <=> Dihydrofolate + NADPH + H+ (R00939, EC 1.5.1.3). Catalysed by dihydrofolate reductase: dfrA.

[Reaction sequence 2]
1) GTP => Formamidopyrimidine nucleoside triphosphate. Reaction R00428 (folE), as in step 1 of reaction sequence 1.
2) Formamidopyrimidine nucleoside triphosphate => 2,5-Diaminopyrimidine nucleoside triphosphate. Reaction R05046 (folE), as in step 2 of reaction sequence 1.
3) 2,5-Diaminopyrimidine nucleoside triphosphate => 2,5-Diamino-6-(5'-triphosphoryl-3',4'-trihydroxy-2'-oxopentyl)-amino-4-oxopyrimidine. Reaction R05048 (folE), as in step 3 of reaction sequence 1.
4) 2,5-Diamino-6-(5'-triphosphoryl-3',4'-trihydroxy-2'-oxopentyl)-amino-4-oxopyrimidine => 7,8-Dihydroneopterin 3'-triphosphate. Reaction R04639 (folE), as in step 4 of reaction sequence 1.
5) 7,8-Dihydroneopterin 3'-triphosphate => 6-Carboxy-5,6,7,8-tetrahydropterin. 7,8-Dihydroneopterin 3'-triphosphate + H2O <=> 6-Carboxy-5,6,7,8-tetrahydropterin + Acetaldehyde + Triphosphate (R09959, EC 4.1.2.50). Catalysed by 6-pyruvoyltetrahydropterin/6-carboxytetrahydropterin synthase: queD (BV455_00872).
6) 6-Carboxy-5,6,7,8-tetrahydropterin => 7-Carboxy-7-carbaguanine. 6-Carboxy-5,6,7,8-tetrahydropterin <=> 7-Carboxy-7-carbaguanine + Ammonia (R10002, EC 4.3.99.3). Catalysed by 7-carboxy-7-deazaguanine synthase: queE_1 (BV455_00871).
7) 7-Carboxy-7-carbaguanine => 7-Cyano-7-carbaguanine. 2 ATP + Ammonia + 7-Carboxy-7-carbaguanine <=> 2 AMP + 2 Diphosphate + 7-Cyano-7-carbaguanine (R09978, EC 6.3.4.20). Catalysed by 7-cyano-7-deazaguanine synthase: queC (BV455_00873).
8) 7-Cyano-7-carbaguanine => 7-Aminomethyl-7-carbaguanine. 7-Aminomethyl-7-carbaguanine + 2 NADP+ <=> 7-Cyano-7-carbaguanine + 2 NADPH + 2 H+ (R07605, EC 1.7.1.13). Catalysed by 7-cyano-7-deazaguanine reductase: queF (BV455_00870).

[Reaction sequence 3]
1) GTP => (8S)-3',8-Cyclo-7,8-dihydroguanosine 5'-triphosphate. GTP + S-Adenosyl-L-methionine + Reduced acceptor <=> (8S)-3',8-Cyclo-7,8-dihydroguanosine 5'-triphosphate + 5'-Deoxyadenosine + L-Methionine + Acceptor (R09394, EC 4.1.99.22). Catalysed by GTP 3',8-cyclase: moaA (BV455_01015).
2) (8S)-3',8-Cyclo-7,8-dihydroguanosine 5'-triphosphate => Precursor Z. (8S)-3',8-Cyclo-7,8-dihydroguanosine 5'-triphosphate + H2O <=> Precursor Z + Diphosphate (R11372, EC 4.6.1.17). Catalysed by cyclic pyranopterin monophosphate synthase: moaC (BV455_01492).
3) Precursor Z => Molybdopterin. Precursor Z + 2 Thiocarboxy-[sulfur-carrier protein] <=> Molybdopterin + 2 Sulfur-carrier protein (R09395, EC 2.8.1.12). Catalysed by molybdopterin synthase catalytic subunit: moaE (BV455_01011).
4) Molybdopterin => Adenylated molybdopterin. ATP + Molybdopterin <=> Diphosphate + Adenylated molybdopterin (R09726, EC 2.7.7.75). Catalysed by molybdopterin adenylyltransferase: moaB (BV455_02569); molybdopterin adenylyltransferase: mog (BV455_03779).
5) Adenylated molybdopterin => Molybdoenzyme molybdenum cofactor. Adenylated molybdopterin + Molybdate <=> Molybdoenzyme molybdenum cofactor + AMP + H2O (R09735, EC 2.10.1.1). Catalysed by molybdopterin molybdotransferase: moeA_1 (BV455_01013).

[Further reactions]
* GTP => 2,5-Diamino-6-(5-phospho-D-ribosylamino)pyrimidin-4(3H)-one. GTP + 4 H2O <=> Formate + 2,5-Diamino-6-(5-phospho-D-ribosylamino)pyrimidin-4(3H)-one + 2 Orthophosphate (R00425, EC 3.5.4.25). Catalysed by 3,4-dihydroxy 2-butanone 4-phosphate synthase / GTP cyclohydrolase II: ribBA (BV455_03112).
* 7,8-Dihydroneopterin 3'-triphosphate => 6-Pyruvoyltetrahydropterin. 7,8-Dihydroneopterin 3'-triphosphate <=> 6-Pyruvoyltetrahydropterin + Triphosphate (R04286, EC 4.2.3.12). Catalysed by 6-pyruvoyltetrahydropterin/6-carboxytetrahydropterin synthase: queD.
* 7,8-Dihydroneopterin => 7,8-Dihydroxanthopterin. 7,8-Dihydroneopterin + Oxygen <=> 7,8-Dihydroxanthopterin + Formate + Glycolaldehyde (R11037, EC 1.13.11.81). Catalysed by 7,8-dihydroneopterin aldolase/epimerase/oxygenase: folB.
* 7,8-Dihydroneopterin <=> 7,8-Dihydromonapterin (R11073, EC 5.1.99.8). Catalysed by 7,8-dihydroneopterin aldolase/epimerase/oxygenase: folB.
* Dihydrofolate <=> Folate. Dihydrofolate + NAD+ <=> Folate + NADH + H+ (R02235, EC 1.5.1.3). Catalysed by dihydrofolate reductase: dfrA.
* Folate => Tetrahydrofolate. Tetrahydrofolate + 2 NAD+ <=> Folate + 2 NADH + 2 H+ (R00937, EC 1.5.1.3). Catalysed by dihydrofolate reductase: dfrA.
* Tetrahydrofolate <=> THF-L-glutamate. ATP + Tetrahydrofolate + L-Glutamate <=> ADP + Orthophosphate + THF-L-glutamate (R00942, EC 6.3.2.17). Catalysed by dihydrofolate synthase / folylpolyglutamate synthase: fgs.
* Folate => Tetrahydrofolate. Tetrahydrofolate + 2 NADP+ <=> Folate + 2 NADPH + 2 H+ (R00940, EC 1.5.1.3). Catalysed by dihydrofolate reductase: dfrA.
* Dihydrofolate <=> Folate. Dihydrofolate + NADP+ <=> Folate + NADPH + H+ (R02236, EC 1.5.1.3). Catalysed by dihydrofolate reductase: dfrA.
* 4a-Hydroxytetrahydrobiopterin => Dihydrobiopterin. 4a-Hydroxytetrahydrobiopterin <=> Dihydrobiopterin + H2O (R04734, EC 4.2.1.96). Catalysed by 4a-hydroxytetrahydrobiopterin dehydratase: phhB (BV455_03500).
* 7,8-Dihydrobiopterin => Tetrahydrobiopterin. Tetrahydrobiopterin + NADP+ <=> 7,8-Dihydrobiopterin + NADPH + H+ (R11765, EC 1.5.1.3). Catalysed by dihydrofolate reductase: dfrA.
* Molybdoenzyme molybdenum cofactor => Guanylyl molybdenum cofactor. Molybdoenzyme molybdenum cofactor + GTP <=> Guanylyl molybdenum cofactor + Diphosphate (R11581, EC 2.7.7.77). Catalysed by molybdenum cofactor guanylyltransferase: mobA_1 (BV455_01026).
* Molybdoenzyme molybdenum cofactor => Cytidylyl molybdenum cofactor. Molybdoenzyme molybdenum cofactor + CTP <=> Cytidylyl molybdenum cofactor + Diphosphate (R11582, EC 2.7.7.76). Catalysed by molybdenum cofactor cytidylyltransferase: BV455_03580, pucB_2 (BV455_01360), pucB_1 (BV455_00389), mocA (BV455_03778).
* 4-Amino-4-deoxychorismate => 4-Aminobenzoate. 4-Amino-4-deoxychorismate <=> 4-Aminobenzoate + Pyruvate (R05553, EC 4.1.3.38). Catalysed by 4-amino-4-deoxychorismate lyase: dat_2 (BV455_01702).
* Chorismate => 4-Amino-4-deoxychorismate. Chorismate + 2 L-Glutamine + H2O <=> 4-Amino-4-deoxychorismate + 2 L-Glutamate + Ammonia (R12939, EC 2.6.1.123). Catalysed by 4-amino-4-deoxychorismate synthase (2-amino-4-deoxychorismate-forming) component II: pabA (BV455_01703); 4-amino-4-deoxychorismate synthase (2-amino-4-deoxychorismate-forming) component I: pabB_1 (BV455_01704).
* THF-polyglutamate <=> THF-polyglutamate. ATP + THF-polyglutamate(n) + L-Glutamate <=> ADP + Orthophosphate + THF-polyglutamate(n+1) (R04241, EC 6.3.2.17). Catalysed by dihydrofolate synthase / folylpolyglutamate synthase: fgs.

[Compounds on the reference map, across all species]
GTP; Tetrahydrofolate; 5-Phospho-alpha-D-ribose 1-diphosphate; 4-Hydroxybenzoate; Chorismate; Glycolaldehyde; Dihydrobiopterin; Tetrahydrobiopterin; Dihydrofolate; Folate; 4-Aminobenzoate; Sepiapterin; Dihydropteroate; 5,6,7,8-Tetrahydromethanopterin; 6-(Hydroxymethyl)-7,8-dihydropterin; 2,5-Diamino-6-(5-phospho-D-ribosylamino)pyrimidin-4(3H)-one; Pyrimidodiazepine; 7,8-Dihydrobiopterin; THF-polyglutamate; 6-Pyruvoyltetrahydropterin; 6-Lactoyl-5,6,7,8-tetrahydropterin; 6-Hydroxymethyl-7,8-dihydropterin diphosphate; 7,8-Dihydroneopterin; 7,8-Dihydroneopterin 3'-triphosphate; Formamidopyrimidine nucleoside triphosphate; 2,5-Diaminopyrimidine nucleoside triphosphate; Molybdopterin; Dihydroneopterin phosphate; Neopterin; 7,8-Dihydromethanopterin; 2,5-Diamino-6-(5'-triphosphoryl-3',4'-trihydroxy-2'-oxopentyl)-amino-4-oxopyrimidine; Biopterin; THF-L-glutamate; 4-Amino-4-deoxychorismate; 4a-Hydroxytetrahydrobiopterin; 7-Cyano-7-carbaguanine; 7-Aminomethyl-7-carbaguanine; Molybdoenzyme molybdenum cofactor; Precursor Z; Tetrahydrosarcinapterin; Adenylated molybdopterin; Guanylyl molybdenum cofactor; 6-Carboxy-5,6,7,8-tetrahydropterin; 7-Carboxy-7-carbaguanine; L-threo-Tetrahydrobiopterin; 4-(beta-D-Ribofuranosyl)aniline 5'-phosphate; N-[(7,8-Dihydropterin-6-yl)methyl]-4-(beta-D-ribofuranosyl)aniline 5'-phosphate; 7,8-Dihydroneopterin 2'-phosphate; 7,8-Dihydroneopterin 2',3'-cyclic phosphate; 5,6,7,8-Tetrahydromonapterin; 7,8-Dihydromonapterin; 7,8-Dihydroxanthopterin; 7,8-Dihydromonapterin 3'-triphosphate; 4-(beta-D-Ribofuranosyl)phenol 5'-phosphate; (8S)-3',8-Cyclo-7,8-dihydroguanosine 5'-triphosphate; Cytidylyl molybdenum cofactor; Thio-molybdenum cofactor; 6-(1'-Hydroxy-2'-oxopropyl)-tetrahydropterin

This pathway is Folate biosynthesis - Parageobacillus caldoxylosilyticus.
KEGG pathway pcal00790
Class: Metabolism > Metabolism of cofactors and vitamins

[Modules complete in this genome]
* Tetrahydrofolate biosynthesis, GTP => THF (M00126)
* Molybdenum cofactor biosynthesis, GTP => molybdenum cofactor (M00880)
* PreQ1 biosynthesis, GTP => 7-Aminomethyl-7-deazaguanine (M00988)

[Related pathways]
* Purine metabolism; Benzoate degradation; Phenylalanine, tyrosine and tryptophan biosynthesis; One carbon pool by folate; Methane metabolism
